Organism: Mus musculus (translated from human by orthology)
Evidence: text mining, prediction, high-throughput screens or automatic expansion of pathway diagrams; not curated as such by hand

Text-mined or predicted regulation:
1. E2f4 (Transcription factor E2F4) regulates transcription of [this gene product] [HTRIdb, PAZAR, DoRothEA confidence D; PMID 17531812]
2. Transcription factors without a cited paper, each regulates transcription of [this gene product]: Cebpa, Ctcf, E2f1, Egr1, Esr1, Ets1, Fos, Gata2, Hnf4a, Mitf, Spi1, Tfap2c [PAZAR, DoRothEA confidence D]; Stat1 [ARACNe-GTEx, PAZAR, DoRothEA confidence D]
3. Phosphorylation at Tyr198 by [this gene product] [REACH; PMID 30814251]

Target: Panx1
Identifier: Q9JIP4
Protein name: Pannexin-1